Cytokine-cytokine receptor interaction - Larimichthys crocea (large yellow croaker)
KEGG pathway lco04060
Organism: Larimichthys crocea (large yellow croaker) (Eukaryotes > Animals > Fishes > other Teleostei)
Projected from a reference pathway through KEGG orthologs, so not all of it need apply to this organism.
Class: Environmental Information Processing > Signaling molecules and interaction

Cytokines are soluble extracellular proteins or glycoproteins that are crucial intercellular regulators and mobilizers of cells engaged in innate as well as adaptive inflammatory host defenses, cell growth, differentiation, cell death, angiogenesis, and development and repair processes aimed at the restoration of homeostasis. Cytokines are released by various cells in the body, usually in response to an activating stimulus, and they induce responses through binding to specific receptors on the cell surface of target cells. Cytokines can be grouped by structure into different families and their receptors can likewise be grouped.

Interactions and regulation (reference wiring, genes placed by orthology):
  Key: -> activation, -| inhibition, => induced expression, =| repressed expression, --- binding, -+- dissociation, ..> indirect effect, -/- lost interaction, ... state change.
  109138476 [IFNA]/109139382 [IFNA] -> 104932498 [IFNAR2]
  tnfb/104931067 [TNF]/104931068 [TNF] -> tnfrsf1a; tnfrsf1b
  ccl25b/ccl25a -> ccr9b/ccr9a; ackr4a/ackr4b
  104928552 [CCL19]/109139007 [CCL19] -> ackr4a/ackr4b; ccr7/ccr10
  cxcl8a group (cxcl8a, cxcl19, cxcl8b.1, 104924349 [IL8]) -> cxcr2/104925870 [CXCR2]/104935054 [CXCR2]
  il11a -> the complex of il11ra + il6st/104933784 [IL6ST]/104935192 [IL6ST]
  il12b2 group (il12b2, il12ba, il12bb, 104936631 [IL12A]) -> the complex of il12rb2/il23r + 104920404 [IL12RB1]
  tnfsf14a/104925387 [TNFSF14] -> 104939379 [TNFRSF14]/104939381 [TNFRSF14]/109136699 [TNFRSF14]; tnfrsf11b/104920199 [TNFRSF6B]
  cd40lg/faslg -> tnfrsf11b/104920199 [TNFRSF6B]; fas
  tgfb1a is linked to the complex of tgfbr1b + tgfbr2b/104923102 [TGFBR2] (relation type not given)
  tgfb5/tgfb2 is linked to the complex of tgfbr1b + tgfbr2b/104923102 [TGFBR2] (relation type not given)
  tgfb3/104922426 [TGFB3] is linked to the complex of tgfbr1b + tgfbr2b/104923102 [TGFBR2] and the complex of acvrl1 + tgfbr2b/104923102 [TGFBR2] (relation type not given)
  gdf15 is linked to tgfbr2b/104923102 [TGFBR2] (relation type not given)
  bmp2b group (bmp2b, admp, bmp16, 104928596 [BMP2]) -> the complex of bmpr1a + acvr2ab/acvr2aa; the complex of bmpr1a + acvr2ba; the complex of bmpr1a + bmpr2/104931750 [BMPR2]; the complex of acvr2ab/acvr2aa + bmpr1ba/bmpr1bb; the complex of bmpr1ba/bmpr1bb + acvr2ba; the complex of bmpr2/104931750 [BMPR2] + bmpr1ba/bmpr1bb
  bmp4 -> the complex of bmpr1a + acvr2ab/acvr2aa; the complex of bmpr1a + acvr2ba; the complex of bmpr1a + bmpr2/104931750 [BMPR2]; the complex of acvr2ab/acvr2aa + bmpr1ba/bmpr1bb; the complex of bmpr1ba/bmpr1bb + acvr2ba; the complex of bmpr2/104931750 [BMPR2] + bmpr1ba/bmpr1bb
  gdf5 -> the complex of bmpr1a + acvr2ab/acvr2aa; the complex of bmpr1a + acvr2ba; the complex of bmpr1a + bmpr2/104931750 [BMPR2]; the complex of acvr2ab/acvr2aa + bmpr1ba/bmpr1bb; the complex of bmpr1ba/bmpr1bb + acvr2ba; the complex of bmpr2/104931750 [BMPR2] + bmpr1ba/bmpr1bb
  gdf6b/gdf6a -> the complex of bmpr1a + acvr2ab/acvr2aa; the complex of bmpr1a + acvr2ba; the complex of bmpr1a + bmpr2/104931750 [BMPR2]; the complex of acvr2ab/acvr2aa + bmpr1ba/bmpr1bb; the complex of bmpr1ba/bmpr1bb + acvr2ba; the complex of bmpr2/104931750 [BMPR2] + bmpr1ba/bmpr1bb
  ccl44 -> ccr12a group (ccr12a, ccr8.2, 104934761 [CCR4], 109140802 [CCR4])
  109138668 [CXCL9] -> cxcr3.1/cxcr3.2/104922270 [CXCR3]
  104939600 [CXCL10]/109136981 [CXCL10] -> cxcr3.1/cxcr3.2/104922270 [CXCR3]
  il15 -> the complex of il15ra + 104938889 [IL2RG] + il2rb
  ebi3/104919725 [IL27] -> il6st/104933784 [IL6ST]/104935192 [IL6ST]
  104923462 [IL1B] -> the complex of il1rap + il1rl2; 104918238 [IL1R2]
  104934258 [TNFSF15] -> tnfrsf11b/104920199 [TNFRSF6B]
  tnfsf10/104920041 [TNFSF10] -> tnfrsfa/104939559 [TNFRSF10A_B]
  gdf2 is linked to the complex of acvrl1 + acvr2ab/acvr2aa and the complex of acvrl1 + bmpr2/104931750 [BMPR2] (relation type not given)
  bmp10l/bmp10 is linked to the complex of acvrl1 + acvr2ab/acvr2aa and the complex of acvrl1 + bmpr2/104931750 [BMPR2] (relation type not given)
  inha is linked to acvr2ab/acvr2aa and acvr2ba (relation type not given)
  bmp3 is linked to acvr2ba (relation type not given)
  gdf7 -> the complex of bmpr1a + acvr2ab/acvr2aa; the complex of bmpr1a + acvr2ba; the complex of bmpr1a + bmpr2/104931750 [BMPR2]; the complex of acvr2ab/acvr2aa + bmpr1ba/bmpr1bb; the complex of bmpr1ba/bmpr1bb + acvr2ba; the complex of bmpr2/104931750 [BMPR2] + bmpr1ba/bmpr1bb
  bmp15 -> the complex of bmpr2/104931750 [BMPR2] + bmpr1ba/bmpr1bb
  cxcl13 -> cxcr3.1/cxcr3.2/104922270 [CXCR3]; cxcr5
  cxcl12b/cxcl12a -> 104926341 [CXCR4]/104938220 [CXCR4]; ackr3b/104934108 [CXCR7]
  clcf1 -> the complex of cntfr + lifra/104937030 [LIFR] + il6st/104933784 [IL6ST]/104935192 [IL6ST]
  m17 -> the complex of cntfr + lifra/104937030 [LIFR] + il6st/104933784 [IL6ST]/104935192 [IL6ST]
  eda -> edar
  ngfa/ngfb -> ngfra/ngfrb/nradd
  gdf10a/gdf10b is linked to the complex of acvr1ba/104938405 [ACVR1B] + acvr2ab/acvr2aa (relation type not given)
  gdf11 is linked to the complex of tgfbr1b + acvr2ab/acvr2aa, the complex of tgfbr1b + acvr2ba, the complex of acvr1ba/104938405 [ACVR1B] + acvr2ab/acvr2aa and the complex of acvr1ba/104938405 [ACVR1B] + acvr2ba (relation type not given)
  inhbab/inhbaa is linked to the complex of acvr1ba/104938405 [ACVR1B] + acvr2ab/acvr2aa and the complex of acvr1ba/104938405 [ACVR1B] + acvr2ba (relation type not given)
  inhbb/104919974 [INHBB]/104931304 [INHBB] is linked to the complex of acvr1ba/104938405 [ACVR1B] + acvr2ab/acvr2aa, the complex of acvr1ba/104938405 [ACVR1B] + acvr2ba, the complex of acvr1c + acvr2ab/acvr2aa and the complex of acvr1c + acvr2ba (relation type not given)
  gdf3 is linked to the complex of acvr1ba/104938405 [ACVR1B] + acvr2ab/acvr2aa, the complex of acvr1ba/104938405 [ACVR1B] + acvr2ba, the complex of acvr1c + acvr2ab/acvr2aa and the complex of acvr1c + acvr2ba (relation type not given)
  spaw/ndr2/104920104 [NODAL] is linked to the complex of acvr1ba/104938405 [ACVR1B] + acvr2ab/acvr2aa, the complex of acvr1ba/104938405 [ACVR1B] + acvr2ba, the complex of acvr1c + acvr2ab/acvr2aa and the complex of acvr1c + acvr2ba (relation type not given)
  mstnb/104926238 [MSTN] -> the complex of tgfbr1b + acvr2ba; the complex of acvr1ba/104938405 [ACVR1B] + acvr2ba
  bmp5 -> the complex of acvr2ab/acvr2aa + acvr1/acvr1l; the complex of acvr1/acvr1l + acvr2ba; the complex of bmpr2/104931750 [BMPR2] + acvr1/acvr1l; the complex of bmpr1a + acvr2ab/acvr2aa; the complex of bmpr1a + acvr2ba; the complex of bmpr1a + bmpr2/104931750 [BMPR2]; the complex of bmpr1ba/bmpr1bb + acvr2ab/acvr2aa; the complex of bmpr1ba/bmpr1bb + acvr2ba; the complex of bmpr2/104931750 [BMPR2] + bmpr1ba/bmpr1bb
  bmp6 -> the complex of acvr2ab/acvr2aa + acvr1/acvr1l; the complex of acvr1/acvr1l + acvr2ba; the complex of bmpr2/104931750 [BMPR2] + acvr1/acvr1l; the complex of bmpr1a + acvr2ab/acvr2aa; the complex of bmpr1a + acvr2ba; the complex of bmpr1a + bmpr2/104931750 [BMPR2]; the complex of bmpr1ba/bmpr1bb + acvr2ab/acvr2aa; the complex of bmpr1ba/bmpr1bb + acvr2ba; the complex of bmpr2/104931750 [BMPR2] + bmpr1ba/bmpr1bb
  bmp7b/104939054 [BMP7] -> the complex of acvr2ab/acvr2aa + acvr1/acvr1l; the complex of acvr1/acvr1l + acvr2ba; the complex of bmpr2/104931750 [BMPR2] + acvr1/acvr1l; the complex of bmpr1a + acvr2ab/acvr2aa; the complex of bmpr1a + acvr2ba; the complex of bmpr1a + bmpr2/104931750 [BMPR2]; the complex of bmpr1ba/bmpr1bb + acvr2ab/acvr2aa; the complex of bmpr1ba/bmpr1bb + acvr2ba; the complex of bmpr2/104931750 [BMPR2] + bmpr1ba/bmpr1bb
  bmp8a -> the complex of acvr2ab/acvr2aa + acvr1/acvr1l; the complex of acvr1/acvr1l + acvr2ba; the complex of bmpr2/104931750 [BMPR2] + acvr1/acvr1l; the complex of bmpr1a + acvr2ab/acvr2aa; the complex of bmpr1a + acvr2ba; the complex of bmpr1a + bmpr2/104931750 [BMPR2]; the complex of bmpr1ba/bmpr1bb + acvr2ab/acvr2aa; the complex of bmpr1ba/bmpr1bb + acvr2ba; the complex of bmpr2/104931750 [BMPR2] + bmpr1ba/bmpr1bb
  il10 -> the complex of crfb4/ifngr2/104938392 [IL10RB] + il10ra
  il17a/f3/il17a/f1 -> the complex of il17ra1a/104940657 [IL17RA] + il17rc/wu:fl23c11
  104936509 [IL17C] -> il17re
  gdf9 is linked to the complex of acvr1ba/104938405 [ACVR1B] + bmpr2/104931750 [BMPR2] (relation type not given)
  ccl20b/ccl20a.3/104929633 [CCL20] -> ccr6b/ccr6a
  epoa -> epor
  gh1/smtla -> ghra/ghrb
  prl/prl2 -> prlra
  il20 -> the complex of il20ra + il20rb; il20rb
  il22 -> crfb4/ifngr2/104938392 [IL10RB]
  il16/si:dkey-92i15.4 -> cd4-1
  tnfsf13b/104923178 [TNFSF13B] -> tnfrsf13b
  amh is linked to acvr1/acvr1l and bmpr1a (relation type not given)
  csf3b -> csf3r
  il34 -> csf1rb/csf1ra

Genes:
  104917733: chemokine XC receptor 1 [K04193]
  104917755: chemokine XC receptor 1 isoform X2 [K04193]
  il15 (104917905): interleukin 15 [K05433]
  cd40lg (104917990): tumor necrosis factor ligand superfamily member 6 isoform X1 [K04389]
  il10ra (104918008): uncharacterized protein LOC104918008 isoform X1 [K05134]
  104918238: interleukin-1 receptor type 2 isoform X1 [K04387]
  104918246: interleukin-18 receptor accessory protein [K05174]
  104918267: interleukin-1 receptor accessory protein isoform X1 [K05173]
  amh (104918414): muellerian-inhibiting factor isoform X1 [K04665]
  xcr1a.1 (104918453): chemokine XC receptor 1-like isoform X1 [K04193]
  ifngr1 (104918512): interferon gamma receptor 1-like isoform X1 [K05132]
  tnfsf14a (104918586): tumor necrosis factor ligand superfamily member 14 [K05477]
  mpl (104919040): thrombopoietin receptor [K05082]
  tnfrsf1b (104919357): tumor necrosis factor receptor superfamily member 1B [K05141]
  csf1rb (104919443): macrophage colony-stimulating factor 1 receptor 2 [K05090; EC 2.7.10.1]
  csf3r (104919598): granulocyte colony-stimulating factor receptor [K05061]
  bmp7b (104919617): bone morphogenetic protein 7 isoform X1 [K16621]
  104919725: interleukin 27 subunit alpha [K22629]
  104919974: inhibin beta B chain [K22687]
  104920041: tumor necrosis factor ligand superfamily member 10 [K04721]
  acvr1 (104920073): activin receptor type-1 isoform X2 [K04675; EC 2.7.11.30]
  acvr1c (104920074): activin receptor type-1C [K13568; EC 2.7.11.30]
  104920104: nodal [K04666]
  tnfrsf11b (104920198): tumor necrosis factor receptor superfamily member 11B [K05148]
  104920199: tumor necrosis factor receptor superfamily member 6B [K05143]
  bmpr1ba (104920273): bone morphogenetic protein receptor type-1B isoform X1 [K13578; EC 2.7.11.30]
  spaw (104920316): nodal [K04666]
  ccr7 (104920376): C-C chemokine receptor type 7 [K04182]
  104920404: leukemia inhibitory factor receptor [K05063]
  si:ch73-361p23.3 (104920529): tumor necrosis factor receptor superfamily member 9 isoform X1 [K05146]
  ghra (104920655): growth hormone receptor [K05080]
  mstnb (104920787): growth/differentiation factor 8 [K05497]
  lifra (104920813): leukemia inhibitory factor receptor [K05058]
  bmp2b (104920857): bone morphogenetic protein 2 [K21283]
  gdf15 (104920968): growth/differentiation factor 15 [K05504]
  ccl27a (104921094): C-C motif chemokine 28 [K05513]
  tnfrsf19 (104921132): tumor necrosis factor receptor superfamily member 19 [K05155]
  tgfb3 (104921351): transforming growth factor beta-3 proprotein [K13377]
  104922270: C-X-C chemokine receptor type 3 [K04188]
  cxcr3.1 (104922271): C-X-C chemokine receptor type 3 [K04188]
  cd4-1 (104922282): T-cell surface glycoprotein CD4 [K06454]
  bmp4 (104922404): bone morphogenetic protein 4 [K04662]
  104922426: transforming growth factor beta-3 [K13377]
  tgfbr2b (104922506): TGF-beta receptor type-2 [K04388; EC 2.7.11.30]
  tnfrsf11a (104922590): tumor necrosis factor receptor superfamily member 11A [K05147]
  clcf1 (104922670): cardiotrophin-like cytokine factor 1 [K05421]
  csf2rb (104922917): interleukin-3 receptor class 2 subunit beta [K04738]
  prl (104922938): prolactin [K05439]
  il12b2 (104922998): interleukin-12 subunit beta [K05425]
  104923102: TGF-beta receptor type-2 [K04388; EC 2.7.11.30]
  104923178: tumor necrosis factor ligand superfamily member 13B [K05476]
  eda (104923179): ectodysplasin-A isoform X1 [K05480]
  104923462: interleukin-1 beta [K04519]
  gdf3 (104923597): growth/differentiation factor 3 [K22672]
  ccl44 (104923652): C-C motif chemokine 17 [K21083]
  edar (104923838): tumor necrosis factor receptor superfamily member EDAR [K05162]
  104924051: uncharacterized protein LOC104924051 isoform X1 [K05076]
  il12ba (104924236): interleukin-12 subunit beta isoform X1 [K05425]
  gdf10a (104924293): growth differentiation factor 10 [K22674]
  104924349: interleukin-8-like precursor [K10030]
  cxcl8a (104924350): interleukin-8 [K10030]
  m17 (104924550): ciliary neurotrophic factor [K05420]
  tnfrsf9a (104924674): tumor necrosis factor receptor superfamily member 9 [K05146]
  bmpr1bb (104924706): bone morphogenetic protein receptor type-1B isoform X1 [K13578; EC 2.7.11.30]
  bmp10l (104924743): bone morphogenetic protein 10 [K22670]
  bmp10 (104924996): bone morphogenetic protein 10 [K22670]
  il17rc (104925128): interleukin 17 receptor C [K05166]
  il10 (104925242): interleukin-10 [K05443]
  il20 (104925249): interleukin 20 [K22667]
  104925387: tumor necrosis factor ligand superfamily member 14 [K05477]
  tgfb5 (104925539): transforming growth factor beta-2 proprotein [K13376]
  104925870: C-X-C chemokine receptor type 1 isoform X1 [K05050]
  cxcr2 (104925881): C-X-C chemokine receptor type 1 [K05050]
  cxcr5 (104925951): C-X-C chemokine receptor type 5 [K04190]
  faslg (104926008): tumor necrosis factor ligand superfamily member 6 isoform X1 [K04389]
  ngfra (104926051): tumor necrosis factor receptor superfamily member 16 [K02583]
  ackr4a (104926171): atypical chemokine receptor 4 [K04186]
  104926238: growth differentiation factor 8 [K05497]
  acvr2ab (104926240): activin receptor type-2A [K04670; EC 2.7.11.30]
  104926341: C-X-C chemokine receptor type 4 [K04189]
  bmpr2 (104926387): bone morphogenetic protein receptor type-2 [K04671; EC 2.7.11.30]
  acvr1l (104926585): activin receptor type-1 [K04675; EC 2.7.11.30]
  ebi3 (104926591): interleukin-27 subunit beta [K24476]
  csf1ra (104927057): macrophage colony-stimulating factor 1 receptor 1 isoform X1 [K05090; EC 2.7.10.1]
  il17a/f3 (104927225): interleukin 17F [K05494]
  il20ra (104927387): interleukin 20 receptor alpha [K05136]
  bmp6 (104927526): bone morphogenetic protein 6 [K16620]
  tnfsf12 (104927602): tumor necrosis factor ligand superfamily member 12 [K05474]
  il11ra (104927707): interleukin 11 receptor alpha [K05056]
  prlra (104928231): prolactin receptor [K05081]
  inha (104928327): inhibin alpha chain [K05500]
  tnfsf13b (104928453): tumor necrosis factor ligand superfamily member 13B isoform X1 [K05476]
  ghrb (104928485): growth hormone receptor [K05080]
  relt (104928511): tumor necrosis factor receptor superfamily member 19L [K05156]
  104928552: C-C motif chemokine 19 [K05512]
  gdf10b (104928588): growth differentiation factor 10 [K22674]
  gdf2 (104928589): growth differentiation factor 2 [K05503]
  104928596: bone morphogenetic protein 2 [K21283]
  cxcl14 (104928610): C-X-C motif chemokine 14 [K10033]
  il1rl1 (104928671): interleukin 1 receptor-like 1 [K05171]
  il1rl2 (104928679): interleukin-1 receptor type 1 [K04386]
  ccl20b (104928757): C-C motif chemokine 20 [K14625]
  tnfrsf1a (104929001): tumor necrosis factor receptor superfamily member 1A [K03158]
  cd27 (104929029): CD27 antigen [K05144]
  il34 (104929131): interleukin-34 [K22633]
  tnfrsf13b (104929158): tumor necrosis factor receptor superfamily member 13B isoform X2 [K05150]
  ccr10 (104929216): C-C chemokine receptor type 7 [K04182]
  gdf6b (104929251): growth differentiation factor 6 [K20012]
  ndr2 (104929310): nodal homolog [K04666]
  ccr6b (104929313): C-C chemokine receptor type 6 [K04181]
  lepr (104929466): leptin receptor isoform X2 [K05062]
  fas (104929632): tumor necrosis factor receptor superfamily member 26 isoform X1 [K04390]
  104929633: C-C motif chemokine 20 [K14625]
  cntfr (104929836): ciliary neurotrophic factor receptor [K05059]
  bmp3 (104929950): bone morphogenetic protein 3 [K05496]
  ngfrb (104930398): tumor necrosis factor receptor superfamily member 16 [K02583]
  ccl25b (104930476): C-C motif chemokine 25 [K13072]
  il12rb2 (104930794): interleukin 12 receptor beta-2 [K05064]
  il23r (104930800): interleukin 12 receptor beta-2 [K05064]
  tnfrsf21 (104930893): tumor necrosis factor receptor superfamily member 21 [K05157]
  104931067: tumor necrosis factor [K03156]
  104931068: tumor necrosis factor-like [K03156]
  104931304: inhibin beta B chain [K22687]
  ccl25a (104931435): C-C motif chemokine 25 [K13072]
  admp (104931444): bone morphogenetic protein 2 [K21283]
  ifngr1l (104931539): interferon gamma receptor 1-like precursor [K05132]
  bmp8a (104931596): bone morphogenetic protein 8A [K16622]
  104931750: bone morphogenetic protein receptor type-2 [K04671; EC 2.7.11.30]
  tgfbr1b (104931778): TGF-beta receptor type-1 [K04674; EC 2.7.11.30]
  ngfa (104931860): nerve growth factor [K02582]
  gh1 (104931893): growth hormone [K05438]
  csf3b (104931899): granulocyte colony-stimulating factor [K05423]
  gdf6a (104931979): growth/differentiation factor 6 [K20012]
  acvr2ba (104932045): activin receptor type-2B [K13596; EC 2.7.11.30]
  cd40 (104932110): tumor necrosis factor receptor superfamily member 5 [K03160]
  ccr9b (104932191): C-C chemokine receptor type 9 [K04184]
  104932498: interferon receptor 2 [K05131]
  crfb4 (104932500): interleukin-10 receptor subunit beta [K05135]
  acvr1ba (104932530): activin receptor type-1B [K13567; EC 2.7.11.30]
  acvrl1 (104932540): activin receptor type-1 [K13594; EC 2.7.11.30]
  104932548: tumor necrosis factor receptor superfamily member 5 [K03160]
  ccr9a (104932659): C-C chemokine receptor type 9 [K04184]
  inhbab (104932675): inhibin beta A chain [K04667]
  epoa (104932935): erythropoietin isoform X1 [K05437]
  ccr6a (104933182): C-C chemokine receptor type 6 isoform X1 [K04181]
  il15ra (104933240): interleukin-15 receptor subunit alpha isoform X1 [K05074]
  il16 (104933284): pro-interleukin-16 isoform X1 [K22628]
  prl2 (104933293): prolactin [K05439]
  tnfb (104933337): tumor necrosis factor-like [K03156]
  il6st (104933465): interleukin-6 receptor subunit beta isoform X1 [K05060]
  104933784: interleukin-6 receptor subunit beta isoform X1 [K05060]
  ackr3b (104934004): atypical chemokine receptor 3 isoform X2 [K04304]
  il17ra1a (104934026): interleukin-17 receptor A [K05164]
  il21r.1 (104934035): uncharacterized protein LOC104934035 [K05075]
  104934108: atypical chemokine receptor 3 [K04304]
  bmpr1a (104934248): bone morphogenetic protein receptor type-1A isoform X1 [K04673; EC 2.7.11.30]
  104934258: tumor necrosis factor ligand superfamily member 15 [K05478]
  104934385: interleukin 31 receptor subunit alpha [K22630]
  si:dkey-92i15.4 (104934466): interleukin 16 [K22628]
  il6r (104934469): interleukin-6 receptor subunit alpha isoform X1 [K05055]
  epor (104934504): erythropoietin receptor isoform X2 [K05079]
  il11a (104934640): interleukin 11 [K05417]
  104934761: C-C chemokine receptor type 4-like [K04179]
  104934762: C-C chemokine receptor type 2-like [K04177]
  inhbaa (104934797): inhibin beta A chain [K04667]
  il17d (104934846): interleukin-17D [K05492]
  rell2 (104934875): RELT-like protein [K26541]
  bmp15 (104935018): bone morphogenetic protein 15 [K05498]
  cxcl13 (104935022): C-X-C motif chemokine 13 precursor [K10032]
  104935054: C-X-C chemokine receptor type 2 [K05050]
  ccl20a.3 (104935099): C-C motif chemokine 20 [K14625]
  104935192: interleukin-6 receptor subunit beta isoform X1 [K05060]
  il13ra2 (104935298): interleukin-13 receptor subunit alpha-2 isoform X2 [K05077]
  tnfrsf11b (104935365): tumor necrosis factor receptor superfamily member 6B [K05143]
  il22 (104935811): interleukin 22 [K05445]
  acvr2aa (104935816): activin receptor type-2A isoform X4 [K04670; EC 2.7.11.30]
  il2rb (104936154): interleukin-2 receptor subunit beta [K05069]
  il7r (104936386): interleukin-7 receptor subunit alpha [K05072]
  104936509: interleukin 17C [K05491]
  104936631: interleukin-12 subunit alpha [K05406]
  tgfb2 (104936633): transforming growth factor beta-2 proprotein [K13376]
  tnfrsfa (104936786): tumor necrosis factor receptor superfamily member 10B-like precursor [K04722]
  rell1 (104936801): RELT-like protein 1 [K26541]
  bmp16 (104936815): bone morphogenetic protein 4 isoform X2 [K21283]
  104937030: leukemia inhibitory factor receptor isoform X1 [K05058]
  il20rb (104937176): interleukin-20 receptor subunit beta [K05137]
  gdf11 (104937251): growth differentiation factor 11 [K22679]
  ackr4b (104937348): atypical chemokine receptor 4 [K04186]
  cxcl19 (104938000): interleukin-8 [K10030]
  cxcl8b.1 (104938003): growth-regulated alpha protein [K10030]
  ccr12a (104938034): C-C chemokine receptor type 3 [K04179]
  il12bb (104938187): interleukin-12 subunit beta [K05425]
  104938220: C-X-C chemokine receptor type 4 [K04189]
  gdf5 (104938314): growth/differentiation factor 5 [K04664]
  gdf9 (104938380): growth/differentiation factor 9 [K22673]
  104938392: interferon alpha/beta receptor 1b [K05135]
  ifngr2 (104938393): interferon gamma receptor 2 precursor [K05135]
  104938405: activin receptor type-1B [K13567; EC 2.7.11.30]
  il17a/f1 (104938420): interleukin 17F [K05494]
  104938889: cytokine receptor common subunit gamma [K05070]
  104939054: bone morphogenetic protein 7 isoform X1 [K16621]
  tnfsf10 (104939189): tumor necrosis factor ligand superfamily member 10 [K04721]
  104939379: tumor necrosis factor receptor superfamily member 5 isoform X1 [K05152]
  104939381: tumor necrosis factor receptor superfamily member 14-like [K05152]
  104939559: tumor necrosis factor receptor superfamily member 10B isoform X3 [K04722]
  104939600: C-X-C motif chemokine 9 [K12671]
  il1rap (104939698): interleukin-1 receptor accessory protein isoform X1 [K04723]
  bmp5 (104939831): bone morphogenetic protein 5 [K04663]
  il17re (104940235): interleukin 17 receptor E [K05168]
  wu:fl23c11 (104940236): interleukin 17 receptor C [K05166]
  nradd (104940332): death domain-containing membrane protein NRADD [K02583]
  inhbb (104940378): inhibin beta B chain [K22687]
  ccr8.2 (104940418): C-C chemokine receptor type 5 isoform X1 [K04179]
  smtla (104940493): growth hormone [K05438]
  104940657: interleukin-17 receptor A [K05164]
  ngfb (109136629): nerve growth factor-like [K02582]
  109136699: tumor necrosis factor receptor superfamily member 5 isoform X2 [K05152]
  cxcl12b (109136722): stromal cell-derived factor 1-like isoform X1 [K10031]
  109136981: C-X-C motif chemokine 9-like [K12671]
  il17rb (109137939): interleukin-17 receptor B [K05165]
  109138316: C-C motif chemokine 3 [K05408]
  109138476: interferon alpha [K05414]
  109138668: C-X-C motif chemokine 9 [K05416]
  cxcl12a (109138674): stromal cell-derived factor 1 [K10031]
  109139007: C-C motif chemokine 19 [K05512]
  109139280: interleukin-18 receptor 1 isoform X1 [K05173]
  109139382: interferon alpha [K05414]
  cxcr3.2 (109140398): C-X-C chemokine receptor type 3-2-like [K04188]
  109140802: C-C chemokine receptor type 3 [K04179]
  tgfb1a (109141681): transforming growth factor beta-1 proprotein [K13375]
  gdf7 (109142805): growth differentiation factor 7 [K20013]
  109143089: interleukin-2 receptor subunit beta [K05075]
